# Mapk11
Organism: Rattus norvegicus (translated from human by orthology)
Identifier: D4A3U7

Regulation collected from pathway and interaction resources:
1. F7EK55 activates Mapk11 [ACSN, Cui2007, KEGG-MEDICUS, NCI-PID, Reactome, SIGNOR, SPIKE, SignaLink3, Wang, iPTMnet; PMID 11274345, 12738796, 18855897, 21614932, 11727828, 18291705, 8622669, 9362518, 9790884, 9430721, 8621675, 11242034, 23331499]
2. Map2k3 activates Mapk11 [ACSN, Cui2007, KEGG-MEDICUS, NCI-PID, Reactome, SignaLink3, Wang, dbPTM; PMID 11274345, 12738796, 18855897, 21614932, 11704645, 14724572, 18291705, 11242034, 23331499, 18083107, 19369195]
3. Mapk11 activates (majority of sources) or inhibits Mapk11 [HINT, PhosphoSite, SIGNOR, SPIKE, iPTMnet; PMID 19622861, 26976637, 15735648]
4. A6J6S3 activates Mapk11 [NCI-PID, Wang; PMID 12038794, 8636072]
5. Esr2 activates Mapk11 [HPRD, NCI-PID, Wang; PMID 11579095, 17535799]
6. A6HY37 inhibits Mapk11 [NCI-PID, Wang; PMID 8910287]
7. A6IMD6 inhibits Mapk11 [ACSN, HPRD, Wang; PMID 11359773]
8. A6JGP0 inhibits Mapk11 [ACSN, Cui2007, HPRD, InnateDB, Wang; PMID 11359773]
9. Dusp6 (Dual specificity protein phosphatase 6) inhibits Mapk11 [ACSN, Wang; PMID 11359773]
10. Eef2k (Eukaryotic elongation factor 2 kinase) acts on Mapk11 [HPRD, PhosphoPoint; PMID 12171600]
11. Map2k4 activates Mapk11 [Cui2007, InnateDB, KEGG-MEDICUS, Wang; PMID 12788955]
12. Map3k12 activates Mapk11 [NCI-PID, Wang; PMID 8798750]
13. Mapkapk5 acts on Mapk11 [HPRD, InnateDB, PhosphoPoint; PMID 9628874]
14. Rps6ka5 acts on Mapk11 [HPRD, PhosphoPoint; PMID 9687510]
15. Spag9 activates Mapk11 [SIGNOR; PMID 17074887]
16. Signalling regulators without a cited paper, each activates Mapk11: A0A0G2K8Y1, A0A8I5Y5L2, A0A8I6A2T9, A0A8I6AM23, A0A8J8XNH3, A6HHD5, A6IVE4, A6J6G1, A6J6U1, Blk, Ccl11, Ccl7, Ccm2, Cd40, Cd40lg, Cdc42, Cyba, Cybb, Fgr, Fyn, Gnb1, Hck, Il2, Il2ra, Il2rb, Il2rg, Jak3, Kdr, Lck, Lyn, Map3k1, Ncf1, Ncf2, Ncf4, Nox3, Pak2, Pak3, Pgr, Rala, Ralb, Shc2, Src, Traf2, Traf6, Vegfa, Zap70 [Wang]; A0A8I5ZPN3, Map2k1 [KEGG-MEDICUS]; Map2k7 [KEGG-MEDICUS, Wang]
17. Signalling regulators without a cited paper, each inhibits Mapk11: A6I5C4, A6IGM0, A6IVN4, Dusp14, Dusp3, Dusp5, Dusp7, Dusp9, M0R3K8, Pik3ca, Ptpn5, Ptpn7 [Wang]
18. Zbtb7a induces transcription of Mapk11 [ExTRI, NTNU.Curated; PMID 23807508]